Organism: Vulcaniibacterium tengchongense. Proteins placed by automatic annotation (unreviewed entries).

Sub-pathway: (R)-pantoate from 3-methyl-2-oxobutanoate
Step 1 of 2: 3-methyl-2-oxobutanoate hydroxymethyltransferase (EC 2.1.2.11). Genes: panB (EDC50_0544, A0A3N4VEE0)
  (6R)-5,10-methylene-5,6,7,8-tetrahydrofolate + 3-methyl-2-oxobutanoate + H2O = 2-dehydropantoate + (6S)-5,6,7,8-tetrahydrofolate [RHEA:11824]
Step 2 of 2: 2-dehydropantoate 2-reductase (EC 1.1.1.169). Genes: EDC50_1938 (A0A3N4VAT3)
  (R)-pantoate + NADP(+) = 2-dehydropantoate + NADPH + H(+) [RHEA:16233]

Sub-pathway: beta-alanine from L-aspartate
Step 1 of 1: aspartate 1-decarboxylase (EC 4.1.1.11). Genes: panD (EDC50_0546, A0A3N4VFB7)
  L-aspartate + H(+) = beta-alanine + CO2 [RHEA:19497]

Sub-pathway: (R)-pantothenate from (R)-pantoate and beta-alanine
Step 1 of 1: pantoate--beta-alanine ligase (AMP-forming) (EC 6.3.2.1). Genes: panC (EDC50_0545, A0A3N4VWC0)
  (R)-pantoate + beta-alanine + ATP = (R)-pantothenate + AMP + diphosphate + H(+) [RHEA:10912]

Pathway: (R)-pantothenate biosynthesis (cofactor biosynthesis) in Vulcaniibacterium tengchongense.
